Organism: Vitis vinifera
Source: PlantRegMap
Method: promoter scan with the factor's binding motif, no further support

Genes with the motif in their promoter (1481):
GSVIVG01018814001, GSVIVG01007996001, GSVIVG01021759001, GSVIVG01029417001, GSVIVG01028832001, GSVIVG01000016001, GSVIVG01014953001, GSVIVG01010954001, GSVIVG01033714001, GSVIVG01033503001, GSVIVG01033609001, GSVIVG01038795001, GSVIVG01022100001, GSVIVG01016913001, GSVIVG01030074001, GSVIVG01009901001, GSVIVG01015396001, GSVIVG01031500001, GSVIVG01009068001, GSVIVG01025257001, GSVIVG01021134001, GSVIVG01011068001, GSVIVG01012174001, GSVIVG01008599001, GSVIVG01010240001,
GSVIVG01036867001, GSVIVG01021264001, GSVIVG01017522001, GSVIVG01028378001, GSVIVG01015059001, GSVIVG01037892001, GSVIVG01008025001, GSVIVG01032286001, GSVIVG01030562001, GSVIVG01019633001, GSVIVG01022015001, GSVIVG01035008001, GSVIVG01003663001, GSVIVG01033094001, GSVIVG01024242001, GSVIVG01011149001, GSVIVG01022112001, GSVIVG01033821001, GSVIVG01008848001, GSVIVG01014570001, GSVIVG01000906001, GSVIVG01030621001, GSVIVG01013367001, GSVIVG01031715001, GSVIVG01021083001,
GSVIVG01030628001, GSVIVG01030436001, GSVIVG01038474001, GSVIVG01010476001, GSVIVG01018335001, GSVIVG01022551001, GSVIVG01032649001, GSVIVG01000409001, GSVIVG01030211001, GSVIVG01001223001, GSVIVG01031464001, GSVIVG01014752001, GSVIVG01038203001, GSVIVG01011573001, GSVIVG01025241001, GSVIVG01009742001, GSVIVG01007875001, GSVIVG01014416001, GSVIVG01027860001, GSVIVG01001185001, GSVIVG01021685001, GSVIVG01010487001, GSVIVG01002284001, GSVIVG01008105001, GSVIVG01030842001,
GSVIVG01023693001, GSVIVG01009441001, GSVIVG01009650001, GSVIVG01003975001, GSVIVG01035418001, GSVIVG01036062001, GSVIVG01013023001, GSVIVG01032724001, GSVIVG01014413001, GSVIVG01025652001, GSVIVG01033375001, GSVIVG01024152001, GSVIVG01019766001, GSVIVG01009974001, GSVIVG01012242001, GSVIVG01014405001, GSVIVG01011959001, GSVIVG01024835001, GSVIVG01035939001, GSVIVG01032285001, GSVIVG01001692001, GSVIVG01023154001, GSVIVG01012510001, GSVIVG01008448001, GSVIVG01033536001,
GSVIVG01033501001, GSVIVG01031483001, GSVIVG01008411001, GSVIVG01035322001, GSVIVG01033043001, GSVIVG01001833001, GSVIVG01034990001, GSVIVG01036648001, GSVIVG01005934001, GSVIVG01019509001, GSVIVG01023972001, GSVIVG01000233001, GSVIVG01023220001, GSVIVG01033971001, GSVIVG01007992001, GSVIVG01008693001, GSVIVG01033526001, GSVIVG01032670001, GSVIVG01022078001, GSVIVG01012213001, GSVIVG01017937001, GSVIVG01029404001, GSVIVG01017634001, GSVIVG01008753001, GSVIVG01026949001,
GSVIVG01016422001, GSVIVG01008106001, GSVIVG01031224001, GSVIVG01022072001, GSVIVG01011360001, GSVIVG01012225001, GSVIVG01028787001, GSVIVG01024641001, GSVIVG01013013001, GSVIVG01033145001, GSVIVG01006497001, GSVIVG01023504001, GSVIVG01007923001, GSVIVG01008867001, GSVIVG01026580001, GSVIVG01028668001, GSVIVG01023658001, GSVIVG01016485001, GSVIVG01010243001, GSVIVG01008590001, GSVIVG01010505001, GSVIVG01036958001, GSVIVG01032047001, GSVIVG01030534001, GSVIVG01032408001,
GSVIVG01037750001, GSVIVG01032065001, GSVIVG01010790001, GSVIVG01024791001, GSVIVG01009652001, GSVIVG01025881001, GSVIVG01018080001, GSVIVG01029190001, GSVIVG01023636001, GSVIVG01033644001, GSVIVG01026435001, GSVIVG01005210001, GSVIVG01015391001, GSVIVG01001401001, GSVIVG01032614001, GSVIVG01022460001, GSVIVG01033440001, GSVIVG01018120001, GSVIVG01015367001, GSVIVG01031712001, GSVIVG01010987001, GSVIVG01035548001, GSVIVG01020584001, GSVIVG01009366001, GSVIVG01032658001,
GSVIVG01020909001, GSVIVG01013406001, GSVIVG01034486001, GSVIVG01023828001, GSVIVG01024321001, GSVIVG01024073001, GSVIVG01034955001, GSVIVG01037616001, GSVIVG01029943001, GSVIVG01025993001, GSVIVG01007446001, GSVIVG01008839001, GSVIVG01022011001, GSVIVG01036513001, GSVIVG01017081001, GSVIVG01035318001, GSVIVG01012209001, GSVIVG01014296001, GSVIVG01032382001, GSVIVG01012261001, GSVIVG01020073001, GSVIVG01010488001, GSVIVG01037742001, GSVIVG01034156001, GSVIVG01033417001,
GSVIVG01031710001, GSVIVG01010696001, GSVIVG01024203001, GSVIVG01034968001, GSVIVG01021014001, GSVIVG01029152001, GSVIVG01031961001, GSVIVG01016441001, GSVIVG01025198001, GSVIVG01016251001, GSVIVG01000371001, GSVIVG01021543001, GSVIVG01005213001, GSVIVG01026486001, GSVIVG01007934001, GSVIVG01022862001, GSVIVG01008331001, GSVIVG01003976001, GSVIVG01002756001, GSVIVG01022661001, GSVIVG01009815001, GSVIVG01015042001, GSVIVG01011622001, GSVIVG01009198001, GSVIVG01023010001,
GSVIVG01025725001, GSVIVG01008667001, GSVIVG01016997001, GSVIVG01020686001, GSVIVG01026584001, GSVIVG01020557001, GSVIVG01014171001, GSVIVG01032975001, GSVIVG01038647001, GSVIVG01008461001, GSVIVG01033439001, GSVIVG01000443001, GSVIVG01003188001, GSVIVG01030133001, GSVIVG01012198001, GSVIVG01007588001, GSVIVG01025900001, GSVIVG01034900001, GSVIVG01035482001, GSVIVG01020128001, GSVIVG01025394001, GSVIVG01031950001, GSVIVG01032840001, GSVIVG01008732001, GSVIVG01017284001,
GSVIVG01022790001, GSVIVG01031546001, GSVIVG01038604001, GSVIVG01026574001, GSVIVG01025824001, GSVIVG01012830001, GSVIVG01031259001, GSVIVG01015169001, GSVIVG01000974001, GSVIVG01026446001, GSVIVG01010702001, GSVIVG01019715001, GSVIVG01015119001, GSVIVG01013218001, GSVIVG01013468001, GSVIVG01036505001, GSVIVG01025405001, GSVIVG01012136001, GSVIVG01004951001, GSVIVG01032902001, GSVIVG01012731001, GSVIVG01018154001, GSVIVG01035121001, GSVIVG01015538001, GSVIVG01025131001,
GSVIVG01020700001, GSVIVG01011757001, GSVIVG01017509001, GSVIVG01021647001, GSVIVG01036725001, GSVIVG01033574001, GSVIVG01030008001, GSVIVG01033036001, GSVIVG01025852001, GSVIVG01024808001, GSVIVG01025062001, GSVIVG01000444001, GSVIVG01019651001, GSVIVG01008738001, GSVIVG01030990001, GSVIVG01016847001, GSVIVG01012224001, GSVIVG01031523001, GSVIVG01013270001, GSVIVG01012068001, GSVIVG01026339001, GSVIVG01018946001, GSVIVG01017960001, GSVIVG01010978001, GSVIVG01033252001,
GSVIVG01006449001, GSVIVG01014097001, GSVIVG01037721001, GSVIVG01035151001, GSVIVG01038638001, GSVIVG01026642001, GSVIVG01015402001, GSVIVG01025088001, GSVIVG01034966001, GSVIVG01008993001, GSVIVG01008169001, GSVIVG01019883001, GSVIVG01009363001, GSVIVG01026408001, GSVIVG01034072001, GSVIVG01037653001, GSVIVG01008915001, GSVIVG01022881001, GSVIVG01035761001, GSVIVG01001842001, GSVIVG01016373001, GSVIVG01003499001, GSVIVG01023789001, GSVIVG01036913001, GSVIVG01018323001,
GSVIVG01027993001, GSVIVG01016333001, GSVIVG01012066001, GSVIVG01013074001, GSVIVG01027997001, GSVIVG01008677001, GSVIVG01017926001, GSVIVG01013663001, GSVIVG01030496001, GSVIVG01028548001, GSVIVG01031685001, GSVIVG01027580001, GSVIVG01015342001, GSVIVG01011343001, GSVIVG01003767001, GSVIVG01004272001, GSVIVG01027429001, GSVIVG01038080001, GSVIVG01014295001, GSVIVG01037299001, GSVIVG01024173001, GSVIVG01016580001, GSVIVG01008963001, GSVIVG01025879001, GSVIVG01003308001,
GSVIVG01035479001, GSVIVG01031457001, GSVIVG01008893001, GSVIVG01024910001, GSVIVG01023133001, GSVIVG01014615001, GSVIVG01017132001, GSVIVG01023788001, GSVIVG01022097001, GSVIVG01009259001, GSVIVG01007522001, GSVIVG01025001001, GSVIVG01019787001, GSVIVG01032462001, GSVIVG01009182001, GSVIVG01026889001, GSVIVG01014311001, GSVIVG01036308001, GSVIVG01023956001, GSVIVG01019023001, GSVIVG01012854001, GSVIVG01028212001, GSVIVG01038349001, GSVIVG01009910001, GSVIVG01005878001,
GSVIVG01011054001, GSVIVG01032756001, GSVIVG01038716001, GSVIVG01035388001, GSVIVG01029151001, GSVIVG01022838001, GSVIVG01016520001, GSVIVG01026359001, GSVIVG01014261001, GSVIVG01032131001, GSVIVG01010103001, GSVIVG01015234001, GSVIVG01003662001, GSVIVG01034135001, GSVIVG01037882001, GSVIVG01037740001, GSVIVG01000558001, GSVIVG01005818001, GSVIVG01025507001, GSVIVG01035359001, GSVIVG01014440001, GSVIVG01003765001, GSVIVG01009996001, GSVIVG01035813001, GSVIVG01018431001,
GSVIVG01026952001, GSVIVG01003964001, GSVIVG01027638001, GSVIVG01015183001, GSVIVG01013247001, GSVIVG01019829001, GSVIVG01032103001, GSVIVG01034233001, GSVIVG01003141001, GSVIVG01018900001, GSVIVG01008309001, GSVIVG01010538001, GSVIVG01017842001, GSVIVG01038711001, GSVIVG01028045001, GSVIVG01009092001, GSVIVG01016599001, GSVIVG01001346001, GSVIVG01029341001, GSVIVG01027980001, GSVIVG01000721001, GSVIVG01016703001, GSVIVG01026946001, GSVIVG01012243001, GSVIVG01002632001,
GSVIVG01027075001, GSVIVG01019319001, GSVIVG01000954001, GSVIVG01015055001, GSVIVG01017071001, GSVIVG01021299001, GSVIVG01007754001, GSVIVG01025385001, GSVIVG01032456001, GSVIVG01036919001, GSVIVG01024936001, GSVIVG01029537001, GSVIVG01015384001, GSVIVG01015387001, GSVIVG01025851001, GSVIVG01025743001, GSVIVG01033612001, GSVIVG01024659001, GSVIVG01034019001, GSVIVG01025175001, GSVIVG01014995001, GSVIVG01014334001, GSVIVG01018365001, GSVIVG01022882001, GSVIVG01036971001,
GSVIVG01032453001, GSVIVG01010940001, GSVIVG01026149001, GSVIVG01002389001, GSVIVG01016175001, GSVIVG01031113001, GSVIVG01003418001, GSVIVG01019227001, GSVIVG01023835001, GSVIVG01008180001, GSVIVG01035331001, GSVIVG01002195001, GSVIVG01022867001, GSVIVG01013166001, GSVIVG01037358001, GSVIVG01019711001, GSVIVG01027755001, GSVIVG01024470001, GSVIVG01014672001, GSVIVG01012736001, GSVIVG01012377001, GSVIVG01028702001, GSVIVG01031627001, GSVIVG01008501001, GSVIVG01008880001,
GSVIVG01015322001, GSVIVG01024655001, GSVIVG01034812001, GSVIVG01025525001, GSVIVG01011041001, GSVIVG01012841001, GSVIVG01028980001, GSVIVG01038219001, GSVIVG01025859001, GSVIVG01016901001, GSVIVG01007763001, GSVIVG01015147001, GSVIVG01021847001, GSVIVG01009627001, GSVIVG01016194001, GSVIVG01026563001, GSVIVG01014969001, GSVIVG01015851001, GSVIVG01020059001, GSVIVG01016341001, GSVIVG01008078001, GSVIVG01035556001, GSVIVG01011625001, GSVIVG01038517001, GSVIVG01030668001,
GSVIVG01037400001, GSVIVG01028033001, GSVIVG01017699001, GSVIVG01030687001, GSVIVG01019483001, GSVIVG01003133001, GSVIVG01034542001, GSVIVG01016245001, GSVIVG01008900001, GSVIVG01001971001, GSVIVG01018819001, GSVIVG01021392001, GSVIVG01030474001, GSVIVG01028135001, GSVIVG01009324001, GSVIVG01027660001, GSVIVG01020613001, GSVIVG01013669001, GSVIVG01016780001, GSVIVG01010638001, GSVIVG01038559001, GSVIVG01025957001, GSVIVG01031183001, GSVIVG01003653001, GSVIVG01007824001,
GSVIVG01014353001, GSVIVG01033680001, GSVIVG01027293001, GSVIVG01025102001, GSVIVG01028717001, GSVIVG01013699001, GSVIVG01024650001, GSVIVG01026803001, GSVIVG01019555001, GSVIVG01034850001, GSVIVG01025578001, GSVIVG01022201001, GSVIVG01032757001, GSVIVG01009786001, GSVIVG01007556001, GSVIVG01036767001, GSVIVG01028174001, GSVIVG01038522001, GSVIVG01016489001, GSVIVG01010616001, GSVIVG01014838001, GSVIVG01007964001, GSVIVG01017793001, GSVIVG01034055001, GSVIVG01035442001,
GSVIVG01017086001, GSVIVG01033256001, GSVIVG01015211001, GSVIVG01020812001, GSVIVG01009175001, GSVIVG01019952001, GSVIVG01004775001, GSVIVG01033819001, GSVIVG01011719001, GSVIVG01008623001, GSVIVG01038380001, GSVIVG01035974001, GSVIVG01032746001, GSVIVG01016549001, GSVIVG01031048001, GSVIVG01026248001, GSVIVG01011835001, GSVIVG01009286001, GSVIVG01019607001, GSVIVG01013385001, GSVIVG01011706001, GSVIVG01000914001, GSVIVG01013067001, GSVIVG01031605001, GSVIVG01018205001,
GSVIVG01003433001, GSVIVG01009931001, GSVIVG01015754001, GSVIVG01025158001, GSVIVG01024773001, GSVIVG01013775001, GSVIVG01037269001, GSVIVG01030770001, GSVIVG01012733001, GSVIVG01003779001, GSVIVG01024609001, GSVIVG01027659001, GSVIVG01022186001, GSVIVG01018910001, GSVIVG01028474001, GSVIVG01024086001, GSVIVG01016352001, GSVIVG01027569001, GSVIVG01033300001, GSVIVG01018092001, GSVIVG01017422001, GSVIVG01016399001, GSVIVG01010791001, GSVIVG01033946001, GSVIVG01001340001,
GSVIVG01023987001, GSVIVG01014169001, GSVIVG01031118001, GSVIVG01027536001, GSVIVG01006329001, GSVIVG01022185001, GSVIVG01019566001, GSVIVG01029073001, GSVIVG01011952001, GSVIVG01031890001, GSVIVG01009907001, GSVIVG01010792001, GSVIVG01030943001, GSVIVG01025190001, GSVIVG01035437001, GSVIVG01030530001, GSVIVG01028416001, GSVIVG01034527001, GSVIVG01004308001, GSVIVG01005068001, GSVIVG01025002001, GSVIVG01038682001, GSVIVG01029953001, GSVIVG01026485001, GSVIVG01038059001,
GSVIVG01027772001, GSVIVG01007958001, GSVIVG01021822001, GSVIVG01010619001, GSVIVG01028176001, GSVIVG01028337001, GSVIVG01035364001, GSVIVG01013374001, GSVIVG01001149001, GSVIVG01005667001, GSVIVG01015946001, GSVIVG01028469001, GSVIVG01024022001, GSVIVG01015549001, GSVIVG01012887001, GSVIVG01037672001, GSVIVG01019820001, GSVIVG01005870001, GSVIVG01027701001, GSVIVG01016246001, GSVIVG01009016001, GSVIVG01009409001, GSVIVG01025494001, GSVIVG01008299001, GSVIVG01024475001,
GSVIVG01004075001, GSVIVG01016742001, GSVIVG01018063001, GSVIVG01021260001, GSVIVG01019310001, GSVIVG01032063001, GSVIVG01034960001, GSVIVG01027327001, GSVIVG01014388001, GSVIVG01030120001, GSVIVG01001205001, GSVIVG01019757001, GSVIVG01016667001, GSVIVG01032048001, GSVIVG01008118001, GSVIVG01036604001, GSVIVG01032821001, GSVIVG01016390001, GSVIVG01018767001, GSVIVG01033703001, GSVIVG01017087001, GSVIVG01012522001, GSVIVG01016596001, GSVIVG01025600001, GSVIVG01013162001,
GSVIVG01017082001, GSVIVG01011598001, GSVIVG01033943001, GSVIVG01018722001, GSVIVG01013364001, GSVIVG01027792001, GSVIVG01037614001, GSVIVG01029563001, GSVIVG01031959001, GSVIVG01026423001, GSVIVG01025936001, GSVIVG01018929001, GSVIVG01009030001, GSVIVG01033739001, GSVIVG01033527001, GSVIVG01037723001, GSVIVG01017654001, GSVIVG01019440001, GSVIVG01025506001, GSVIVG01009074001, GSVIVG01022158001, GSVIVG01008815001, GSVIVG01034938001, GSVIVG01005209001, GSVIVG01026513001,
GSVIVG01034907001, GSVIVG01008851001, GSVIVG01028463001, GSVIVG01017664001, GSVIVG01026717001, GSVIVG01031755001, GSVIVG01007268001, GSVIVG01031427001, GSVIVG01012172001, GSVIVG01008862001, GSVIVG01016812001, GSVIVG01031776001, GSVIVG01023897001, GSVIVG01006655001, GSVIVG01009933001, GSVIVG01026993001, GSVIVG01025038001, GSVIVG01034012001, GSVIVG01024264001, GSVIVG01013877001, GSVIVG01015266001, GSVIVG01003733001, GSVIVG01015053001, GSVIVG01007610001, GSVIVG01009440001,
GSVIVG01035790001, GSVIVG01038193001, GSVIVG01037789001, GSVIVG01008493001, GSVIVG01021582001, GSVIVG01038714001, GSVIVG01017683001, GSVIVG01010710001, GSVIVG01017089001, GSVIVG01033909001, GSVIVG01012555001, GSVIVG01011002001, GSVIVG01011386001, GSVIVG01012666001, GSVIVG01011812001, GSVIVG01016123001, GSVIVG01024219001, GSVIVG01037760001, GSVIVG01030375001, GSVIVG01035876001, GSVIVG01007782001, GSVIVG01032652001, GSVIVG01035102001, GSVIVG01010108001, GSVIVG01008733001,
GSVIVG01032491001, GSVIVG01030994001, GSVIVG01033307001, GSVIVG01014307001, GSVIVG01015256001, GSVIVG01007731001, GSVIVG01009686001, GSVIVG01005821001, GSVIVG01034947001, GSVIVG01033502001, GSVIVG01009895001, GSVIVG01008557001, GSVIVG01011227001, GSVIVG01033916001, GSVIVG01009289001, GSVIVG01011217001, GSVIVG01038666001, GSVIVG01014152001, GSVIVG01008891001, GSVIVG01028827001, GSVIVG01001959001, GSVIVG01028375001, GSVIVG01004958001, GSVIVG01033924001, GSVIVG01022193001,
GSVIVG01017212001, GSVIVG01028879001, GSVIVG01027036001, GSVIVG01023725001, GSVIVG01021382001, GSVIVG01031241001, GSVIVG01015083001, GSVIVG01029183001, GSVIVG01021434001, GSVIVG01015081001, GSVIVG01010259001, GSVIVG01019681001, GSVIVG01001039001, GSVIVG01031229001, GSVIVG01009391001, GSVIVG01023783001, GSVIVG01031073001, GSVIVG01006242001, GSVIVG01028040001, GSVIVG01009909001, GSVIVG01022075001, GSVIVG01008773001, GSVIVG01016353001, GSVIVG01019890001, GSVIVG01019680001,
GSVIVG01013681001, GSVIVG01038145001, GSVIVG01037237001, GSVIVG01026849001, GSVIVG01012130001, GSVIVG01009124001, GSVIVG01023699001, GSVIVG01005141001, GSVIVG01014730001, GSVIVG01008814001, GSVIVG01027548001, GSVIVG01015054001, GSVIVG01018984001, GSVIVG01035502001, GSVIVG01031286001, GSVIVG01029407001, GSVIVG01025623001, GSVIVG01034519001, GSVIVG01021967001, GSVIVG01010724001, GSVIVG01032765001, GSVIVG01035917001, GSVIVG01011104001, GSVIVG01030293001, GSVIVG01034077001,
GSVIVG01006543001, GSVIVG01007912001, GSVIVG01022271001, GSVIVG01011755001, GSVIVG01017289001, GSVIVG01024713001, GSVIVG01016487001, GSVIVG01025730001, GSVIVG01031911001, GSVIVG01035321001, GSVIVG01018280001, GSVIVG01003495001, GSVIVG01026639001, GSVIVG01009658001, GSVIVG01022495001, GSVIVG01006450001, GSVIVG01037392001, GSVIVG01035995001, GSVIVG01022210001, GSVIVG01032675001, GSVIVG01015410001, GSVIVG01016238001, GSVIVG01015262001, GSVIVG01034980001, GSVIVG01024003001,
GSVIVG01029147001, GSVIVG01019415001, GSVIVG01011707001, GSVIVG01007909001, GSVIVG01022225001, GSVIVG01034999001, GSVIVG01031382001, GSVIVG01031742001, GSVIVG01025333001, GSVIVG01031734001, GSVIVG01016187001, GSVIVG01032095001, GSVIVG01018104001, GSVIVG01016800001, GSVIVG01009802001, GSVIVG01014974001, GSVIVG01012712001, GSVIVG01015432001, GSVIVG01019821001, GSVIVG01022909001, GSVIVG01003650001, GSVIVG01009865001, GSVIVG01027519001, GSVIVG01000696001, GSVIVG01001693001,
GSVIVG01019427001, GSVIVG01013443001, GSVIVG01035013001, GSVIVG01008529001, GSVIVG01033627001, GSVIVG01025615001, GSVIVG01029116001, GSVIVG01024733001, GSVIVG01011652001, GSVIVG01035323001, GSVIVG01035788001, GSVIVG01035612001, GSVIVG01007874001, GSVIVG01018629001, GSVIVG01023309001, GSVIVG01032656001, GSVIVG01033053001, GSVIVG01023792001, GSVIVG01036116001, GSVIVG01009860001, GSVIVG01003080001, GSVIVG01017330001, GSVIVG01012051001, GSVIVG01001065001, GSVIVG01007554001,
GSVIVG01008535001, GSVIVG01021550001, GSVIVG01009490001, GSVIVG01021445001, GSVIVG01015217001, GSVIVG01012926001, GSVIVG01010867001, GSVIVG01037851001, GSVIVG01017832001, GSVIVG01025065001, GSVIVG01025133001, GSVIVG01018119001, GSVIVG01017862001, GSVIVG01018101001, GSVIVG01000050001, GSVIVG01028094001, GSVIVG01028293001, GSVIVG01011616001, GSVIVG01002581001, GSVIVG01034066001, GSVIVG01025815001, GSVIVG01021855001, GSVIVG01024444001, GSVIVG01034556001, GSVIVG01003419001,
GSVIVG01016286001, GSVIVG01010027001, GSVIVG01000074001, GSVIVG01013054001, GSVIVG01032696001, GSVIVG01018521001, GSVIVG01027882001, GSVIVG01019562001, GSVIVG01034364001, GSVIVG01011043001, GSVIVG01013665001, GSVIVG01036529001, GSVIVG01007813001, GSVIVG01011717001, GSVIVG01011098001, GSVIVG01003172001, GSVIVG01012867001, GSVIVG01011079001, GSVIVG01030979001, GSVIVG01004959001, GSVIVG01032644001, GSVIVG01031798001, GSVIVG01023156001, GSVIVG01017065001, GSVIVG01028697001,
GSVIVG01033621001, GSVIVG01033811001, GSVIVG01030116001, GSVIVG01000482001, GSVIVG01022645001, GSVIVG01008925001, GSVIVG01010659001, GSVIVG01031967001, GSVIVG01021881001, GSVIVG01020462001, GSVIVG01029543001, GSVIVG01030472001, GSVIVG01027891001, GSVIVG01032042001, GSVIVG01028125001, GSVIVG01032073001, GSVIVG01022254001, GSVIVG01009743001, GSVIVG01028796001, GSVIVG01029952001, GSVIVG01036149001, GSVIVG01011433001, GSVIVG01027717001, GSVIVG01017623001, GSVIVG01037685001,
GSVIVG01026147001, GSVIVG01030992001, GSVIVG01006246001, GSVIVG01000623001, GSVIVG01023988001, GSVIVG01003474001, GSVIVG01011948001, GSVIVG01003216001, GSVIVG01019826001, GSVIVG01019737001, GSVIVG01023182001, GSVIVG01032959001, GSVIVG01031789001, GSVIVG01032403001, GSVIVG01007965001, GSVIVG01027443001, GSVIVG01019923001, GSVIVG01035662001, GSVIVG01012631001, GSVIVG01018974001, GSVIVG01019643001, GSVIVG01036678001, GSVIVG01035030001, GSVIVG01034525001, GSVIVG01015437001,
GSVIVG01016411001, GSVIVG01008863001, GSVIVG01021532001, GSVIVG01033677001, GSVIVG01037942001, GSVIVG01035449001, GSVIVG01019824001, GSVIVG01015235001, GSVIVG01004000001, GSVIVG01023609001, GSVIVG01032488001, GSVIVG01017322001, GSVIVG01034860001, GSVIVG01002334001, GSVIVG01020954001, GSVIVG01029494001, GSVIVG01008722001, GSVIVG01023933001, GSVIVG01022434001, GSVIVG01035555001, GSVIVG01024699001, GSVIVG01033965001, GSVIVG01001167001, GSVIVG01037523001, GSVIVG01014708001,
GSVIVG01035288001, GSVIVG01032211001, GSVIVG01023135001, GSVIVG01008656001, GSVIVG01000579001, GSVIVG01032336001, GSVIVG01002260001, GSVIVG01016852001, GSVIVG01021910001, GSVIVG01031072001, GSVIVG01016366001, GSVIVG01025622001, GSVIVG01004634001, GSVIVG01015115001, GSVIVG01010181001, GSVIVG01000416001, GSVIVG01015553001, GSVIVG01019005001, GSVIVG01011675001, GSVIVG01003597001, GSVIVG01009278001, GSVIVG01037853001, GSVIVG01008199001, GSVIVG01021406001, GSVIVG01018050001,
GSVIVG01032427001, GSVIVG01031828001, GSVIVG01000025001, GSVIVG01006485001, GSVIVG01020793001, GSVIVG01008161001, GSVIVG01036981001, GSVIVG01025043001, GSVIVG01018827001, GSVIVG01014088001, GSVIVG01000711001, GSVIVG01031763001, GSVIVG01026015001, GSVIVG01036387001, GSVIVG01011490001, GSVIVG01034114001, GSVIVG01024476001, GSVIVG01029990001, GSVIVG01024176001, GSVIVG01024649001, GSVIVG01036037001, GSVIVG01035231001, GSVIVG01006204001, GSVIVG01025865001, GSVIVG01018931001,
GSVIVG01034173001, GSVIVG01003933001, GSVIVG01028332001, GSVIVG01010366001, GSVIVG01038529001, GSVIVG01025710001, GSVIVG01024116001, GSVIVG01025907001, GSVIVG01033033001, GSVIVG01030332001, GSVIVG01000493001, GSVIVG01008234001, GSVIVG01012827001, GSVIVG01032807001, GSVIVG01009823001, GSVIVG01018044001, GSVIVG01018042001, GSVIVG01018678001, GSVIVG01009738001, GSVIVG01023723001, GSVIVG01035348001, GSVIVG01028119001, GSVIVG01014963001, GSVIVG01022126001, GSVIVG01021262001,
GSVIVG01028876001, GSVIVG01028907001, GSVIVG01026577001, GSVIVG01019602001, GSVIVG01012104001, GSVIVG01009973001, GSVIVG01012590001, GSVIVG01003927001, GSVIVG01001741001, GSVIVG01017852001, GSVIVG01034380001, GSVIVG01032038001, GSVIVG01028316001, GSVIVG01018169001, GSVIVG01016524001, GSVIVG01024943001, GSVIVG01015348001, GSVIVG01012463001, GSVIVG01028749001, GSVIVG01032625001, GSVIVG01031318001, GSVIVG01005301001, GSVIVG01005109001, GSVIVG01004251001, GSVIVG01015308001,
GSVIVG01007712001, GSVIVG01037276001, GSVIVG01017929001, GSVIVG01013859001, GSVIVG01033277001, GSVIVG01018975001, GSVIVG01028118001, GSVIVG01008692001, GSVIVG01001061001, GSVIVG01007991001, GSVIVG01015228001, GSVIVG01031275001, GSVIVG01027598001, GSVIVG01011790001, GSVIVG01021832001, GSVIVG01022114001, GSVIVG01009717001, GSVIVG01014361001, GSVIVG01007845001, GSVIVG01033492001, GSVIVG01032702001, GSVIVG01030525001, GSVIVG01004282001, GSVIVG01029235001, GSVIVG01028288001,
GSVIVG01005219001, GSVIVG01017805001, GSVIVG01030452001, GSVIVG01008206001, GSVIVG01020071001, GSVIVG01037822001, GSVIVG01012859001, GSVIVG01019504001, GSVIVG01029532001, GSVIVG01026376001, GSVIVG01017744001, GSVIVG01023006001, GSVIVG01027137001, GSVIVG01030580001, GSVIVG01035584001, GSVIVG01022253001, GSVIVG01023807001, GSVIVG01022012001, GSVIVG01004070001, GSVIVG01023978001, GSVIVG01013987001, GSVIVG01018517001, GSVIVG01029035001, GSVIVG01033950001, GSVIVG01027221001,
GSVIVG01026991001, GSVIVG01010444001, GSVIVG01018878001, GSVIVG01010498001, GSVIVG01004978001, GSVIVG01032965001, GSVIVG01033669001, GSVIVG01008159001, GSVIVG01030167001, GSVIVG01037074001, GSVIVG01003772001, GSVIVG01012227001, GSVIVG01026939001, GSVIVG01020167001, GSVIVG01013639001, GSVIVG01015275001, GSVIVG01008866001, GSVIVG01025397001, GSVIVG01038221001, GSVIVG01013555001, GSVIVG01027416001, GSVIVG01009796001, GSVIVG01001427001, GSVIVG01016615001, GSVIVG01038093001,
GSVIVG01021084001, GSVIVG01038230001, GSVIVG01037160001, GSVIVG01034281001, GSVIVG01012179001, GSVIVG01029902001, GSVIVG01028075001, GSVIVG01006276001, GSVIVG01035544001, GSVIVG01009461001, GSVIVG01035981001, GSVIVG01031653001, GSVIVG01010679001, GSVIVG01036063001, GSVIVG01003750001, GSVIVG01019410001, GSVIVG01024926001, GSVIVG01015880001, GSVIVG01025314001, GSVIVG01006721001, GSVIVG01023161001, GSVIVG01000130001, GSVIVG01035549001, GSVIVG01002895001, GSVIVG01000134001,
GSVIVG01009664001, GSVIVG01011100001, GSVIVG01016960001, GSVIVG01021458001, GSVIVG01034172001, GSVIVG01026668001, GSVIVG01018920001, GSVIVG01006121001, GSVIVG01011110001, GSVIVG01035142001, GSVIVG01033875001, GSVIVG01009806001, GSVIVG01017247001, GSVIVG01037043001, GSVIVG01000440001, GSVIVG01008991001, GSVIVG01006710001, GSVIVG01014231001, GSVIVG01038715001, GSVIVG01017230001, GSVIVG01030099001, GSVIVG01008583001, GSVIVG01024210001, GSVIVG01031125001, GSVIVG01012474001,
GSVIVG01017918001, GSVIVG01017620001, GSVIVG01014850001, GSVIVG01030085001, GSVIVG01000176001, GSVIVG01024195001, GSVIVG01036084001, GSVIVG01008822001, GSVIVG01010303001, GSVIVG01007880001, GSVIVG01003828001, GSVIVG01024651001, GSVIVG01015145001, GSVIVG01013060001, GSVIVG01018161001, GSVIVG01024393001, GSVIVG01032435001, GSVIVG01032766001, GSVIVG01017972001, GSVIVG01016225001, GSVIVG01028330001, GSVIVG01032463001, GSVIVG01029659001, GSVIVG01035424001, GSVIVG01006533001,
GSVIVG01024111001, GSVIVG01017030001, GSVIVG01015448001, GSVIVG01009765001, GSVIVG01016855001, GSVIVG01012857001, GSVIVG01021412001, GSVIVG01016892001, GSVIVG01017691001, GSVIVG01038712001, GSVIVG01033772001, GSVIVG01025063001, GSVIVG01013156001, GSVIVG01007794001, GSVIVG01020407001, GSVIVG01016955001, GSVIVG01022651001, GSVIVG01006248001, GSVIVG01016971001, GSVIVG01029406001, GSVIVG01015163001, GSVIVG01025604001, GSVIVG01031955001, GSVIVG01000227001, GSVIVG01037857001,
GSVIVG01022447001, GSVIVG01036292001, GSVIVG01032795001, GSVIVG01011502001, GSVIVG01019525001, GSVIVG01019426001, GSVIVG01022924001, GSVIVG01034337001, GSVIVG01038192001, GSVIVG01015122001, GSVIVG01021385001, GSVIVG01027579001, GSVIVG01031203001, GSVIVG01024640001, GSVIVG01024220001, GSVIVG01027512001, GSVIVG01023991001, GSVIVG01038567001, GSVIVG01016273001, GSVIVG01030582001, GSVIVG01008552001, GSVIVG01024954001, GSVIVG01025000001, GSVIVG01011701001, GSVIVG01029443001,
GSVIVG01029203001, GSVIVG01001951001, GSVIVG01034289001, GSVIVG01034416001, GSVIVG01037052001, GSVIVG01009021001, GSVIVG01032155001, GSVIVG01018940001, GSVIVG01026586001, GSVIVG01025006001, GSVIVG01016053001, GSVIVG01002243001, GSVIVG01033779001, GSVIVG01035904001, GSVIVG01011796001, GSVIVG01032217001, GSVIVG01018882001, GSVIVG01001815001, GSVIVG01027620001, GSVIVG01007683001, GSVIVG01023995001, GSVIVG01012000001, GSVIVG01011084001, GSVIVG01029107001, GSVIVG01007375001,
GSVIVG01018218001, GSVIVG01022306001, GSVIVG01034817001, GSVIVG01028043001, GSVIVG01009897001, GSVIVG01016929001, GSVIVG01035633001, GSVIVG01035661001, GSVIVG01012105001, GSVIVG01021388001, GSVIVG01013073001, GSVIVG01030132001, GSVIVG01020551001, GSVIVG01038166001, GSVIVG01033297001, GSVIVG01035984001, GSVIVG01014315001, GSVIVG01020040001, GSVIVG01032571001, GSVIVG01026213001, GSVIVG01010812001, GSVIVG01024658001, GSVIVG01034463001, GSVIVG01012193001, GSVIVG01004716001,
GSVIVG01014605001, GSVIVG01019145001, GSVIVG01034041001, GSVIVG01017342001, GSVIVG01035528001, GSVIVG01001099001, GSVIVG01030501001, GSVIVG01012776001, GSVIVG01029408001, GSVIVG01007540001, GSVIVG01024485001, GSVIVG01016927001, GSVIVG01032376001, GSVIVG01025744001, GSVIVG01028940001, GSVIVG01028698001, GSVIVG01034111001, GSVIVG01024907001, GSVIVG01003360001, GSVIVG01002021001, GSVIVG01014381001, GSVIVG01031163001, GSVIVG01037262001, GSVIVG01016777001, GSVIVG01035501001,
GSVIVG01009276001, GSVIVG01030053001, GSVIVG01012241001, GSVIVG01001679001, GSVIVG01018314001, GSVIVG01011555001, GSVIVG01003113001, GSVIVG01000002001, GSVIVG01033808001, GSVIVG01013021001, GSVIVG01010480001, GSVIVG01012890001, GSVIVG01016293001, GSVIVG01029331001, GSVIVG01014210001, GSVIVG01027715001, GSVIVG01016519001, GSVIVG01003677001, GSVIVG01002034001, GSVIVG01038586001, GSVIVG01003453001, GSVIVG01011767001, GSVIVG01024416001, GSVIVG01007814001, GSVIVG01009936001,
GSVIVG01017892001, GSVIVG01002333001, GSVIVG01000073001, GSVIVG01032565001, GSVIVG01011863001, GSVIVG01032086001, GSVIVG01028435001, GSVIVG01031120001, GSVIVG01008573001, GSVIVG01026145001, GSVIVG01038229001, GSVIVG01005642001, GSVIVG01008795001, GSVIVG01020921001, GSVIVG01007454001, GSVIVG01007619001, GSVIVG01014688001, GSVIVG01010049001, GSVIVG01019262001, GSVIVG01022198001, GSVIVG01017689001, GSVIVG01032197001, GSVIVG01028585001, GSVIVG01000535001, GSVIVG01016476001,
GSVIVG01025367001, GSVIVG01016893001, GSVIVG01038231001, GSVIVG01011621001, GSVIVG01033499001, GSVIVG01019375001, GSVIVG01027151001, GSVIVG01018423001, GSVIVG01015493001, GSVIVG01020279001, GSVIVG01024514001, GSVIVG01005093001, GSVIVG01019037001, GSVIVG01002813001, GSVIVG01038677001, GSVIVG01008019001, GSVIVG01028360001, GSVIVG01033884001, GSVIVG01008930001, GSVIVG01020729001, GSVIVG01001493001, GSVIVG01015431001, GSVIVG01025539001, GSVIVG01028979001, GSVIVG01005266001,
GSVIVG01025064001, GSVIVG01032474001, GSVIVG01031981001, GSVIVG01009307001, GSVIVG01009728001, GSVIVG01032527001

Regulon: GSVIVG01019009001 targets
